MapMan bin: Protein translocation > mitochondrion > inner mitochondrion membrane TIM22 insertion system > component Tim9
Species: Malus domestica
Database: MapMan bin assignment (PLAZA 5.0)
Identifier: 23.2.4.3
Parent bin: Protein translocation > mitochondrion > inner mitochondrion membrane TIM22 insertion system

Genes assigned to this bin (4):
- MD04G1129100
- MD03G1093400
- MD12G1141800
- MD11G1108200
